Organism: Beta vulgaris
Source: MapMan bin assignment (PLAZA 5.0)

Genes assigned to this bin (3):
- EL10Ac2g04736
- EL10Ac7g16028
- EL10Ac5g10615

MapMan bin: Chromatin organisation > DNA methylation > RNA-directed DNA methylation (RdDM) pathway > regulatory protein (IDN/IDP)
Identifier: 12.5.1.4
Parent bin: Chromatin organisation > DNA methylation > RNA-directed DNA methylation (RdDM) pathway
